Target: SERHL2
Organism: Homo sapiens
Evidence: text mining, prediction, high-throughput screens or automatic expansion of pathway diagrams; not curated as such by hand
Identifier: Q9H4I8
Protein name: Serine hydrolase-like protein 2

Text-mined or predicted regulation:
- Transcription factors without a cited paper, each regulates transcription of SERHL2: CTCF, HNF4A, TFAP2C [ENCODE-distal, PAZAR, DoRothEA confidence D]; E2F4, EGR1, STAT1 [PAZAR, DoRothEA confidence D]; EP300, HNF4G, RAD21 [ENCODE-distal]

Intercellular roles and location: intracellular